Pectin degradation in Enterococcus florum

Class: Glycan metabolism. Proteins placed by automatic annotation (unreviewed entries).

Sub-pathway: 2-dehydro-3-deoxy-D-gluconate from pectin
Step 4 of 5: 5-dehydro-4-deoxy-D-glucuronate isomerase (EC 5.3.1.17). Genes: kduI_2 (NRIC_25750, A0A4P5PDQ2), kduI_1 (NRIC_16800, A0A4V0WPG6)
  5-dehydro-4-deoxy-D-glucuronate = 3-deoxy-D-glycero-2,5-hexodiulosonate [RHEA:23896]
